Pathway: Ribosome - Babylonia areolata (ivory shell)
KEGG pathway barl03010
Organism: Babylonia areolata (ivory shell) (Eukaryotes > Animals > other Protostomes > Mollusks)
Genes are placed on KEGG's reference pathway by orthology. The organism may not use every step.
Only part of this genome's gene assignments is listed here.
Class: Genetic Information Processing > Translation

Genes
143276346: large subunit 28S/25S ribosomal RNA [K01982]
143276754: large subunit 28S/25S ribosomal RNA [K01982]
143276755: large subunit 28S/25S ribosomal RNA [K01982]
143276756: large subunit 28S/25S ribosomal RNA [K01982]
143276758: large subunit 28S/25S ribosomal RNA [K01982]
143278186: large subunit 28S/25S ribosomal RNA [K01982]
143278189: large subunit 28S/25S ribosomal RNA [K01982]
143278223: large subunit 28S/25S ribosomal RNA [K01982]
143278224: large subunit 28S/25S ribosomal RNA [K01982]
143278225: large subunit 28S/25S ribosomal RNA [K01982]
143278227: large subunit 28S/25S ribosomal RNA [K01982]
143278228: large subunit 28S/25S ribosomal RNA [K01982]
143278229: large subunit 28S/25S ribosomal RNA [K01982]
143278230: large subunit 28S/25S ribosomal RNA [K01982]
143278231: large subunit 28S/25S ribosomal RNA [K01982]
143278233: large subunit 28S/25S ribosomal RNA [K01982]
143278259: large subunit 28S/25S ribosomal RNA [K01982]
143278260: large subunit 28S/25S ribosomal RNA [K01982]
143278261: large subunit 28S/25S ribosomal RNA [K01982]
143278262: large subunit 28S/25S ribosomal RNA [K01982]
143278263: large subunit 28S/25S ribosomal RNA [K01982]
143278265: large subunit 28S/25S ribosomal RNA [K01982]
143278266: large subunit 28S/25S ribosomal RNA [K01982]
143278268: large subunit 28S/25S ribosomal RNA [K01982]
143278269: large subunit 28S/25S ribosomal RNA [K01982]
143278270: large subunit 28S/25S ribosomal RNA [K01982]
143278297: large subunit 28S/25S ribosomal RNA [K01982]
143278298: large subunit 28S/25S ribosomal RNA [K01982]
143278299: large subunit 28S/25S ribosomal RNA [K01982]
143278300: large subunit 28S/25S ribosomal RNA [K01982]
143278302: large subunit 28S/25S ribosomal RNA [K01982]
143278303: large subunit 28S/25S ribosomal RNA [K01982]
143278304: large subunit 28S/25S ribosomal RNA [K01982]
143278305: large subunit 28S/25S ribosomal RNA [K01982]
143278306: large subunit 28S/25S ribosomal RNA [K01982]
143278308: large subunit 28S/25S ribosomal RNA [K01982]
143278326: large subunit 28S/25S ribosomal RNA [K01982]
143278327: large subunit 28S/25S ribosomal RNA [K01982]
143278328: large subunit 28S/25S ribosomal RNA [K01982]
143278329: large subunit 28S/25S ribosomal RNA [K01982]
143278330: large subunit 28S/25S ribosomal RNA [K01982]
143278331: large subunit 28S/25S ribosomal RNA [K01982]
143278332: large subunit 28S/25S ribosomal RNA [K01982]
143278359: large subunit 28S/25S ribosomal RNA [K01982]
143278360: large subunit 28S/25S ribosomal RNA [K01982]
143278361: large subunit 28S/25S ribosomal RNA [K01982]
143278363: large subunit 28S/25S ribosomal RNA [K01982]
143278364: large subunit 28S/25S ribosomal RNA [K01982]
143278365: large subunit 28S/25S ribosomal RNA [K01982]
143278366: large subunit 28S/25S ribosomal RNA [K01982]
143278368: large subunit 28S/25S ribosomal RNA [K01982]
143278369: large subunit 28S/25S ribosomal RNA [K01982]
143278370: large subunit 28S/25S ribosomal RNA [K01982]
143278378: large subunit 28S/25S ribosomal RNA [K01982]
143278379: large subunit 28S/25S ribosomal RNA [K01982]
143278380: large subunit 28S/25S ribosomal RNA [K01982]
143278381: large subunit 28S/25S ribosomal RNA [K01982]
143278404: large subunit 28S/25S ribosomal RNA [K01982]
143278405: large subunit 28S/25S ribosomal RNA [K01982]
143278406: large subunit 28S/25S ribosomal RNA [K01982]
143278407: large subunit 28S/25S ribosomal RNA [K01982]
143278409: large subunit 28S/25S ribosomal RNA [K01982]
143278410: large subunit 28S/25S ribosomal RNA [K01982]
143278411: large subunit 28S/25S ribosomal RNA [K01982]
143278415: large subunit 28S/25S ribosomal RNA [K01982]
143278416: large subunit 28S/25S ribosomal RNA [K01982]
143278417: large subunit 28S/25S ribosomal RNA [K01982]
143278433: large subunit 28S/25S ribosomal RNA [K01982]
143278434: large subunit 28S/25S ribosomal RNA [K01982]
143278436: large subunit 28S/25S ribosomal RNA [K01982]
143278437: large subunit 28S/25S ribosomal RNA [K01982]
143278439: large subunit 28S/25S ribosomal RNA [K01982]
143278440: large subunit 28S/25S ribosomal RNA [K01982]
143278452: large subunit 28S/25S ribosomal RNA [K01982]
143278453: large subunit 28S/25S ribosomal RNA [K01982]
143278454: large subunit 28S/25S ribosomal RNA [K01982]
143278455: large subunit 28S/25S ribosomal RNA [K01982]
143278456: large subunit 28S/25S ribosomal RNA [K01982]
143278457: large subunit 28S/25S ribosomal RNA [K01982]
143278475: large subunit 28S/25S ribosomal RNA [K01982]
143278476: large subunit 28S/25S ribosomal RNA [K01982]
143278478: large subunit 28S/25S ribosomal RNA [K01982]
143278479: large subunit 28S/25S ribosomal RNA [K01982]
143278480: large subunit 28S/25S ribosomal RNA [K01982]
143278490: large subunit 28S/25S ribosomal RNA [K01982]
143278491: large subunit 28S/25S ribosomal RNA [K01982]
143278492: large subunit 28S/25S ribosomal RNA [K01982]
143278495: large subunit 28S/25S ribosomal RNA [K01982]
143278508: large subunit 28S/25S ribosomal RNA [K01982]
143278510: large subunit 28S/25S ribosomal RNA [K01982]
143278511: large subunit 28S/25S ribosomal RNA [K01982]
143278512: large subunit 28S/25S ribosomal RNA [K01982]
143278513: large subunit 28S/25S ribosomal RNA [K01982]
143278525: large subunit 28S/25S ribosomal RNA [K01982]
143278526: large subunit 28S/25S ribosomal RNA [K01982]
143278527: large subunit 28S/25S ribosomal RNA [K01982]
143278528: large subunit 28S/25S ribosomal RNA [K01982]
143278529: large subunit 28S/25S ribosomal RNA [K01982]
143278538: large subunit 28S/25S ribosomal RNA [K01982]
143278539: large subunit 28S/25S ribosomal RNA [K01982]
143278540: large subunit 28S/25S ribosomal RNA [K01982]
143278550: large subunit 28S/25S ribosomal RNA [K01982]
143278552: large subunit 28S/25S ribosomal RNA [K01982]
143278553: large subunit 28S/25S ribosomal RNA [K01982]
143278554: large subunit 28S/25S ribosomal RNA [K01982]
143278555: large subunit 28S/25S ribosomal RNA [K01982]
143278562: large subunit 28S/25S ribosomal RNA [K01982]
143278563: large subunit 28S/25S ribosomal RNA [K01982]
143278564: large subunit 28S/25S ribosomal RNA [K01982]
143278566: large subunit 28S/25S ribosomal RNA [K01982]
143278572: large subunit 28S/25S ribosomal RNA [K01982]
143278573: large subunit 28S/25S ribosomal RNA [K01982]
143278585: large subunit 28S/25S ribosomal RNA [K01982]
143278586: large subunit 28S/25S ribosomal RNA [K01982]
143278587: large subunit 28S/25S ribosomal RNA [K01982]
143278594: large subunit 28S/25S ribosomal RNA [K01982]
143278595: large subunit 28S/25S ribosomal RNA [K01982]
143278596: large subunit 28S/25S ribosomal RNA [K01982]
143278602: large subunit 28S/25S ribosomal RNA [K01982]
143278608: large subunit 28S/25S ribosomal RNA [K01982]
143278609: large subunit 28S/25S ribosomal RNA [K01982]
143278610: large subunit 28S/25S ribosomal RNA [K01982]
143278618: large subunit 28S/25S ribosomal RNA [K01982]
143278623: large subunit 28S/25S ribosomal RNA [K01982]
143278624: large subunit 28S/25S ribosomal RNA [K01982]
143278625: large subunit 28S/25S ribosomal RNA [K01982]
143278632: large subunit 28S/25S ribosomal RNA [K01982]
143278633: large subunit 28S/25S ribosomal RNA [K01982]
143278635: large subunit 28S/25S ribosomal RNA [K01982]
143278644: large subunit 28S/25S ribosomal RNA [K01982]
143278645: large subunit 28S/25S ribosomal RNA [K01982]
143278647: large subunit 28S/25S ribosomal RNA [K01982]
143278655: large subunit 28S/25S ribosomal RNA [K01982]
143278656: large subunit 28S/25S ribosomal RNA [K01982]
143278657: large subunit 28S/25S ribosomal RNA [K01982]
143278667: large subunit 28S/25S ribosomal RNA [K01982]
143278668: large subunit 28S/25S ribosomal RNA [K01982]
143278669: large subunit 28S/25S ribosomal RNA [K01982]
143278675: large subunit 28S/25S ribosomal RNA [K01982]
143278676: large subunit 28S/25S ribosomal RNA [K01982]
143278677: large subunit 28S/25S ribosomal RNA [K01982]
143278687: large subunit 28S/25S ribosomal RNA [K01982]
143278688: large subunit 28S/25S ribosomal RNA [K01982]
143278689: large subunit 28S/25S ribosomal RNA [K01982]
143278691: large subunit 28S/25S ribosomal RNA [K01982]
143278697: large subunit 28S/25S ribosomal RNA [K01982]
143278699: large subunit 28S/25S ribosomal RNA [K01982]
143278700: large subunit 28S/25S ribosomal RNA [K01982]
143278707: large subunit 28S/25S ribosomal RNA [K01982]
143278708: large subunit 28S/25S ribosomal RNA [K01982]
143278717: large subunit 28S/25S ribosomal RNA [K01982]
143278718: large subunit 28S/25S ribosomal RNA [K01982]
143278727: large subunit 28S/25S ribosomal RNA [K01982]
143278728: large subunit 28S/25S ribosomal RNA [K01982]
143278729: large subunit 28S/25S ribosomal RNA [K01982]
143278738: large subunit 28S/25S ribosomal RNA [K01982]
143278739: large subunit 28S/25S ribosomal RNA [K01982]
143278740: large subunit 28S/25S ribosomal RNA [K01982]
143278749: large subunit 28S/25S ribosomal RNA [K01982]
143278750: large subunit 28S/25S ribosomal RNA [K01982]
143278751: large subunit 28S/25S ribosomal RNA [K01982]
143278758: large subunit 28S/25S ribosomal RNA [K01982]
143278759: large subunit 28S/25S ribosomal RNA [K01982]
143278761: large subunit 28S/25S ribosomal RNA [K01982]
143278769: large subunit 28S/25S ribosomal RNA [K01982]
143278770: large subunit 28S/25S ribosomal RNA [K01982]
143278771: large subunit 28S/25S ribosomal RNA [K01982]
143278779: large subunit 28S/25S ribosomal RNA [K01982]
143278780: large subunit 28S/25S ribosomal RNA [K01982]
143278788: large subunit 28S/25S ribosomal RNA [K01982]
143278789: large subunit 28S/25S ribosomal RNA [K01982]
143278799: large subunit 28S/25S ribosomal RNA [K01982]
143278800: large subunit 28S/25S ribosomal RNA [K01982]
143278807: large subunit 28S/25S ribosomal RNA [K01982]
143278808: large subunit 28S/25S ribosomal RNA [K01982]
143278809: large subunit 28S/25S ribosomal RNA [K01982]
143278817: large subunit 28S/25S ribosomal RNA [K01982]
143278818: large subunit 28S/25S ribosomal RNA [K01982]
143278820: large subunit 28S/25S ribosomal RNA [K01982]
143278826: large subunit 28S/25S ribosomal RNA [K01982]
143278827: large subunit 28S/25S ribosomal RNA [K01982]
143278828: large subunit 28S/25S ribosomal RNA [K01982]
143278835: large subunit 28S/25S ribosomal RNA [K01982]
143278836: large subunit 28S/25S ribosomal RNA [K01982]
143278841: large subunit 28S/25S ribosomal RNA [K01982]
143278842: large subunit 28S/25S ribosomal RNA [K01982]
143278843: large subunit 28S/25S ribosomal RNA [K01982]
143278850: large subunit 28S/25S ribosomal RNA [K01982]
143278851: large subunit 28S/25S ribosomal RNA [K01982]
143278856: large subunit 28S/25S ribosomal RNA [K01982]
143278859: large subunit 28S/25S ribosomal RNA [K01982]
143278860: large subunit 28S/25S ribosomal RNA [K01982]
143278862: large subunit 28S/25S ribosomal RNA [K01982]
143278867: large subunit 28S/25S ribosomal RNA [K01982]
143278868: large subunit 28S/25S ribosomal RNA [K01982]
143278869: large subunit 28S/25S ribosomal RNA [K01982]
143278876: large subunit 28S/25S ribosomal RNA [K01982]
143278878: large subunit 28S/25S ribosomal RNA [K01982]
143278884: large subunit 28S/25S ribosomal RNA [K01982]
143278885: large subunit 28S/25S ribosomal RNA [K01982]
143278886: large subunit 28S/25S ribosomal RNA [K01982]
143278892: large subunit 28S/25S ribosomal RNA [K01982]
143278893: large subunit 28S/25S ribosomal RNA [K01982]
143278900: large subunit 28S/25S ribosomal RNA [K01982]
143278901: large subunit 28S/25S ribosomal RNA [K01982]
143278902: large subunit 28S/25S ribosomal RNA [K01982]
143278910: large subunit 28S/25S ribosomal RNA [K01982]
143278911: large subunit 28S/25S ribosomal RNA [K01982]
143278912: large subunit 28S/25S ribosomal RNA [K01982]
143278918: large subunit 28S/25S ribosomal RNA [K01982]
143278919: large subunit 28S/25S ribosomal RNA [K01982]
143278926: large subunit 28S/25S ribosomal RNA [K01982]
143278927: large subunit 28S/25S ribosomal RNA [K01982]
143278937: large subunit 28S/25S ribosomal RNA [K01982]
143278938: large subunit 28S/25S ribosomal RNA [K01982]
143278944: large subunit 28S/25S ribosomal RNA [K01982]
143278945: large subunit 28S/25S ribosomal RNA [K01982]
143278946: large subunit 28S/25S ribosomal RNA [K01982]
143278953: large subunit 28S/25S ribosomal RNA [K01982]
143278954: large subunit 28S/25S ribosomal RNA [K01982]
143278960: large subunit 28S/25S ribosomal RNA [K01982]
143278961: large subunit 28S/25S ribosomal RNA [K01982]
143278962: large subunit 28S/25S ribosomal RNA [K01982]
143278970: large subunit 28S/25S ribosomal RNA [K01982]
143278971: large subunit 28S/25S ribosomal RNA [K01982]
143278977: large subunit 28S/25S ribosomal RNA [K01982]
143278982: large subunit 28S/25S ribosomal RNA [K01982]
143278983: large subunit 28S/25S ribosomal RNA [K01982]
143278990: large subunit 28S/25S ribosomal RNA [K01982]
143278991: large subunit 28S/25S ribosomal RNA [K01982]
143278996: large subunit 28S/25S ribosomal RNA [K01982]
143279004: large subunit 28S/25S ribosomal RNA [K01982]
143279005: large subunit 28S/25S ribosomal RNA [K01982]
143279006: large subunit 28S/25S ribosomal RNA [K01982]
143279012: large subunit 28S/25S ribosomal RNA [K01982]
143279019: large subunit 28S/25S ribosomal RNA [K01982]
143279020: large subunit 28S/25S ribosomal RNA [K01982]
143279025: large subunit 28S/25S ribosomal RNA [K01982]
143279031: large subunit 28S/25S ribosomal RNA [K01982]
143279037: large subunit 28S/25S ribosomal RNA [K01982]
143279038: large subunit 28S/25S ribosomal RNA [K01982]
143279044: large subunit 28S/25S ribosomal RNA [K01982]
143279046: large subunit 28S/25S ribosomal RNA [K01982]
143279052: large subunit 28S/25S ribosomal RNA [K01982]
143279053: large subunit 28S/25S ribosomal RNA [K01982]
143279058: large subunit 28S/25S ribosomal RNA [K01982]
143279059: large subunit 28S/25S ribosomal RNA [K01982]
143279065: large subunit 28S/25S ribosomal RNA [K01982]
143279066: large subunit 28S/25S ribosomal RNA [K01982]
143279071: large subunit 28S/25S ribosomal RNA [K01982]
143279078: large subunit 28S/25S ribosomal RNA [K01982]
143279085: large subunit 28S/25S ribosomal RNA [K01982]
143279092: large subunit 28S/25S ribosomal RNA [K01982]
143279094: large subunit 28S/25S ribosomal RNA [K01982]
143279100: large subunit 28S/25S ribosomal RNA [K01982]
143279106: large subunit 28S/25S ribosomal RNA [K01982]
143279107: large subunit 28S/25S ribosomal RNA [K01982]
143279113: large subunit 28S/25S ribosomal RNA [K01982]
143279114: large subunit 28S/25S ribosomal RNA [K01982]
143279121: large subunit 28S/25S ribosomal RNA [K01982]
143279122: large subunit 28S/25S ribosomal RNA [K01982]
143279128: large subunit 28S/25S ribosomal RNA [K01982]
143279129: large subunit 28S/25S ribosomal RNA [K01982]
143279136: large subunit 28S/25S ribosomal RNA [K01982]
143279137: large subunit 28S/25S ribosomal RNA [K01982]
143279142: large subunit 28S/25S ribosomal RNA [K01982]
143279143: large subunit 28S/25S ribosomal RNA [K01982]
143279150: large subunit 28S/25S ribosomal RNA [K01982]
143279153: large subunit 28S/25S ribosomal RNA [K01982]
143279154: large subunit 28S/25S ribosomal RNA [K01982]
143279155: large subunit 28S/25S ribosomal RNA [K01982]
143279160: large subunit 28S/25S ribosomal RNA [K01982]
143279161: large subunit 28S/25S ribosomal RNA [K01982]
143279168: large subunit 28S/25S ribosomal RNA [K01982]
143279174: large subunit 28S/25S ribosomal RNA [K01982]
143279175: large subunit 28S/25S ribosomal RNA [K01982]
143279182: large subunit 28S/25S ribosomal RNA [K01982]
143279183: large subunit 28S/25S ribosomal RNA [K01982]
143279188: large subunit 28S/25S ribosomal RNA [K01982]
143279189: large subunit 28S/25S ribosomal RNA [K01982]
143279197: large subunit 28S/25S ribosomal RNA [K01982]
143279201: large subunit 28S/25S ribosomal RNA [K01982]
143279203: large subunit 28S/25S ribosomal RNA [K01982]
143279209: large subunit 28S/25S ribosomal RNA [K01982]
143279211: large subunit 28S/25S ribosomal RNA [K01982]
143279216: large subunit 28S/25S ribosomal RNA [K01982]
143279222: large subunit 28S/25S ribosomal RNA [K01982]
143279223: large subunit 28S/25S ribosomal RNA [K01982]
143279224: large subunit 28S/25S ribosomal RNA [K01982]
143279230: large subunit 28S/25S ribosomal RNA [K01982]
143279231: large subunit 28S/25S ribosomal RNA [K01982]
143279236: large subunit 28S/25S ribosomal RNA [K01982]
143279243: large subunit 28S/25S ribosomal RNA [K01982]
143279244: large subunit 28S/25S ribosomal RNA [K01982]
143279249: large subunit 28S/25S ribosomal RNA [K01982]
143279250: large subunit 28S/25S ribosomal RNA [K01982]
143279254: large subunit 28S/25S ribosomal RNA [K01982]
143279255: large subunit 28S/25S ribosomal RNA [K01982]
143279260: large subunit 28S/25S ribosomal RNA [K01982]
143279261: large subunit 28S/25S ribosomal RNA [K01982]
143279266: large subunit 28S/25S ribosomal RNA [K01982]
143279270: large subunit 28S/25S ribosomal RNA [K01982]
143279272: large subunit 28S/25S ribosomal RNA [K01982]
143279275: large subunit 28S/25S ribosomal RNA [K01982]
143279276: large subunit 28S/25S ribosomal RNA [K01982]
143279280: large subunit 28S/25S ribosomal RNA [K01982]
143279285: large subunit 28S/25S ribosomal RNA [K01982]
143279286: large subunit 28S/25S ribosomal RNA [K01982]
143279292: large subunit 28S/25S ribosomal RNA [K01982]
143279298: large subunit 28S/25S ribosomal RNA [K01982]
143279299: large subunit 28S/25S ribosomal RNA [K01982]
143279303: large subunit 28S/25S ribosomal RNA [K01982]
143279308: large subunit 28S/25S ribosomal RNA [K01982]
143279314: large subunit 28S/25S ribosomal RNA [K01982]
143279315: large subunit 28S/25S ribosomal RNA [K01982]
143279319: large subunit 28S/25S ribosomal RNA [K01982]
143278205: 5.8S ribosomal RNA [K01986]
143278343: 5.8S ribosomal RNA [K01986]
143278383: 5.8S ribosomal RNA [K01986]
143278636: 5.8S ribosomal RNA [K01986]
143278670: 5.8S ribosomal RNA [K01986]
143278671: 5.8S ribosomal RNA [K01986]
143278705: 5.8S ribosomal RNA [K01986]
143278742: 5.8S ribosomal RNA [K01986]
143278871: 5.8S ribosomal RNA [K01986]
143278887: 5.8S ribosomal RNA [K01986]
143278963: 5.8S ribosomal RNA [K01986]
143278972: 5.8S ribosomal RNA [K01986]
143278993: 5.8S ribosomal RNA [K01986]
143279064: 5.8S ribosomal RNA [K01986]
143279253: 5.8S ribosomal RNA [K01986]
143279287: 5.8S ribosomal RNA [K01986]
143279316: 5.8S ribosomal RNA [K01986]
143292448: large subunit ribosomal protein L10 [K02864]
143292870: large subunit ribosomal protein L10e [K02866]
143281242: large subunit ribosomal protein L11 [K02867]
143286681: large subunit ribosomal protein L12e [K02870]
143297976: large subunit ribosomal protein L13Ae [K02872]
143286179: large subunit ribosomal protein L13e [K02873]
143281753: large subunit ribosomal protein L14 [K02874]
143300248: large subunit ribosomal protein L14e [K02875]
143280523: large subunit ribosomal protein L15 [K02876]
143286769: large subunit ribosomal protein L15e [K02877]
143288051: large subunit ribosomal protein L16 [K02878]
143302339: large subunit ribosomal protein L18 [K02881]
143283438: large ribosomal subunit protein eL18-like [K02883]
143301970: large subunit ribosomal protein L20 [K02887]
143297898: large subunit ribosomal protein L21 [K02888]
143284265: large subunit ribosomal protein L22 [K02890]
143288173: large subunit ribosomal protein L23Ae [K02893]
143290486: large subunit ribosomal protein L23e [K02894]
143282149: large subunit ribosomal protein L24 [K02895]
143276669: large subunit ribosomal protein L26e [K02898]
143294254: large subunit ribosomal protein L27e [K02901]
143284167: large subunit ribosomal protein L28 [K02902]
143289588: large subunit ribosomal protein L28e [K02903]
143289593: large ribosomal subunit protein eL29-like [K02905]
143299666: large ribosomal subunit protein eL29-like [K02905]
143300188: large subunit ribosomal protein L3 [K02906]
143283969: large subunit ribosomal protein L30 [K02907]
143295494: large subunit ribosomal protein L30e [K02908]
143298809: large subunit ribosomal protein L31e [K02910]
143301584: large subunit ribosomal protein L32e [K02912]
143296334: large subunit ribosomal protein L33 [K02913]
143279940: large subunit ribosomal protein L34e [K02915]
143289198: large subunit ribosomal protein L35Ae [K02917]
143300190: large subunit ribosomal protein L36 [K02919]
143294264: large subunit ribosomal protein L37Ae [K02921]
143280415: large subunit ribosomal protein L37e [K02922]
143292705: large subunit ribosomal protein L38e [K02923]
143292673: large subunit ribosomal protein L3e [K02925]
143302272: large subunit ribosomal protein L6e [K02934]
143292478: large subunit ribosomal protein L7/L12 [K02935]
143289958: large subunit ribosomal protein L7Ae [K02936]
143276906: large ribosomal subunit protein uL30-like [K02937]
143289002: large subunit ribosomal protein L8e [K02938]
143277931: large subunit ribosomal protein L9 [K02939]
143283680: large subunit ribosomal protein L9e [K02940]
143291103: large subunit ribosomal protein LP0 [K02941]
143301242: small subunit ribosomal protein S11e [K02949]
143281783: small subunit ribosomal protein S12 [K02950]
143286508: small subunit ribosomal protein S13e [K02953]
143276985: small subunit ribosomal protein S14 [K02954]
143283055: small subunit ribosomal protein S15Ae [K02957]
143296901: small subunit ribosomal protein S15e [K02958]
143282017: small subunit ribosomal protein S16 [K02959]
143286394: small subunit ribosomal protein S16e [K02960]
143300156: small subunit ribosomal protein S17 [K02961]
143297287: small ribosomal subunit protein eS17-like [K02962]
143297749: uncharacterized protein LOC143297749 [K02963]
143277616: small ribosomal subunit protein eS19-like [K02966]
143291518: small ribosomal subunit protein eS19-like [K02966]
143275925: small subunit ribosomal protein S2 [K02967]
143275889: small ribosomal subunit protein uS10 [K02969]
143284326: small subunit ribosomal protein S21 [K02970]
143293092: small subunit ribosomal protein S24e [K02974]
143296117: ubiquitin-small subunit ribosomal protein S27Ae [K02977]
143277908: small subunit ribosomal protein S27e [K02978]
143280488: small ribosomal subunit protein eS28 [K02979]
143292588: small subunit ribosomal protein S2e [K02981]
143298868: small subunit ribosomal protein S3Ae [K02984]
143282954: small subunit ribosomal protein S4e [K02987]
143281627: small subunit ribosomal protein S5 [K02988]
143282777: small subunit ribosomal protein S6 [K02990]
143281857: small subunit ribosomal protein S6e [K02991]
143291691: small subunit ribosomal protein S7 [K02992]
143280366: small ribosomal subunit protein eS7-like [K02993]
143295216: small ribosomal subunit protein eS7-like [K02993]
143277134: small subunit ribosomal protein S8e [K02995]
143282911: small subunit ribosomal protein S9 [K02996]
143284254: small subunit ribosomal protein SAe [K02998]
143282106: guanine nucleotide-binding protein subunit beta-2-like 1 protein [K14753]
143287302: small subunit ribosomal protein S22 [K17401]
143288217: small subunit ribosomal protein S23 [K17402]
143284838: small subunit ribosomal protein S25 [K17404]
143298481: small subunit ribosomal protein S26 [K17405]
143276596: small subunit ribosomal protein S27 [K17406]
143277021: small subunit ribosomal protein S28 [K17407]
143296994: small subunit ribosomal protein S29 [K17408]
143282027: small subunit ribosomal protein S30 [K17409]
143282918: small subunit ribosomal protein S31 [K17410]
143285068: small subunit ribosomal protein S33 [K17411]
143295797: small subunit ribosomal protein S34 [K17412]
143298104: small subunit ribosomal protein S35 [K17413]
143297328: small subunit ribosomal protein S36 [K17414]
143291523: large subunit ribosomal protein L37 [K17418]
143300298: large ribosomal subunit protein mL38-like [K17419]
143277482: large subunit ribosomal protein L39 [K17420]
143277544: large subunit ribosomal protein L41 [K17422]
143284769: large subunit ribosomal protein L42 [K17423]
143300125: large subunit ribosomal protein L43 [K17424]
143285377: large subunit ribosomal protein L44 [K17425; EC 3.1.26.-]
143284724: large subunit ribosomal protein L46 [K17427]
143287385: large subunit ribosomal protein L47 [K17428]
143281653: large subunit ribosomal protein L49 [K17430]
143302242: large subunit ribosomal protein L50 [K17431]
143297307: large subunit ribosomal protein L54 [K17435]
143280017: large subunit ribosomal protein L55 [K17436]
143275265: pentatricopeptide repeat domain-containing protein 3 (small subunit ribosomal protein S39) [K17659]
